One subsystem of 16bestgem Desmarestia herbacea MALE, a genome-scale metabolic model of Desmarestia herbacea: 5 reactions and 1 gene.

1. Spermidine:(acceptor) oxidoreductase
   spermidine + dioxygen + H2O → propane-1,3-diamine + 4-aminobutanal + hydrogen peroxide  (cytosol)
   Genes: D_herbacea_M_contig104_569_1

2. rxn05118
   4-aminobutanal ⇌ 1-pyrroline + H2O  (cytosol)

3. RXN-6421
   dioxygen + H2O + spermine → N-(3-aminopropyl)-4-aminobutanal + propane-1,3-diamine + hydrogen peroxide  (cytosol)
   Genes: D_herbacea_M_contig104_569_1

4. RXN-6424
   N-(3-aminopropyl)-4-aminobutanal → 1-(3-aminopropyl)-pyrrolinium + H2O  (cytosol)

5. RXN-6425
   1-(3-aminopropyl)-pyrrolinium → H+ + 1,5-diazabicyclononane  (cytosol)

Subsystem: spermine and spermidine degradation II